Molybdopterin biosynthesis in Ferrithrix thermotolerans DSM 19514

Class: Cofactor biosynthesis. Proteins placed by automatic annotation (unreviewed entries).

Member: molybdopterin molybdotransferase (EC 2.10.1.1). Genes: SAMN02745225_01870 (A0A1M4X283)
  adenylyl-molybdopterin + molybdate = Mo-molybdopterin + AMP + H(+) [RHEA:35047]
Member: GTP 3',8-cyclase (EC 4.1.99.22). Genes: moaA (SAMN02745225_01871, A0A1M4X350)
  GTP + AH2 + S-adenosyl-L-methionine = (8S)-3',8-cyclo-7,8-dihydroguanosine 5'-triphosphate + 5'-deoxyadenosine + L-methionine + A + H(+) [RHEA:49576]
Member: cyclic pyranopterin monophosphate synthase (EC 4.6.1.17). Genes: moaC (SAMN02745225_01872, A0A1M4X363)
  (8S)-3',8-cyclo-7,8-dihydroguanosine 5'-triphosphate = cyclic pyranopterin phosphate + diphosphate [RHEA:49580]
Other members. Genes: SAMN02745225_00116 (A0A1M4S6F3), SAMN02745225_02265 (A0A1M4Y7A6)
